# Sulfoquinovose metabolism - Francisella tularensis subsp. novicida U112
KEGG pathway ftx00566
Organism: Francisella tularensis subsp. novicida U112 (Prokaryotes > Bacteria > other Gammaproteobacteria > Francisella)
Derived from the reference map by orthology, which does not show that the pathway is active here.

Reactions:
(2R)-3-Sulfolactate <=> 3-Sulfopyruvate. (2R)-3-Sulfolactate + NAD+ <=> 3-Sulfopyruvate + NADH + H+ (R07136, EC 1.1.1.37). Catalysed by malate dehydrogenase: mdh (AW25_1032).

Other genes on the map:
AW25_1107: glycosyl hydrolases 31 family protein [K15922; EC 3.2.1.199]
